Pathway: beta-Lactam resistance - Marinobacterium sp. LSUCC0821
KEGG pathway marl01501
Organism: Marinobacterium sp. LSUCC0821 (Prokaryotes > Bacteria > other Gammaproteobacteria > Marinobacterium)
The steps and any description are KEGG's general ones. This genome's genes are matched to them by orthology.
Only part of this genome's gene assignments is listed here.
Class: Human Diseases > Drug resistance: antimicrobial

Interactions and regulation (reference wiring, genes placed by orthology)
  Key: -> activation, -| inhibition, => induced expression, =| repressed expression, --- binding, -+- dissociation, ..> indirect effect, -/- lost interaction, ... state change.
  beta-Lactam antibiotics -| HH196_09875 [mrcA]; mrdA; HH196_05840 [ftsI]; the complex of HH196_00045 [acrB]/HH196_03195 [acrB] + HH196_03190 [acrA] + HH196_02785 [tolC]
  beta-Lactam antibiotics -> HH196_01275 [ampG] (indirect effect)
  HH196_01275 [ampG] -> nagZ (indirect effect)

Genes
  nagZ (HH196_04135): beta-N-acetylhexosaminidase [K01207; EC 3.2.1.52]
  HH196_03190: efflux RND transporter periplasmic adaptor subunit [K03585]
  HH196_05840: penicillin-binding protein 2 [K03587; EC 3.4.16.4]
  HH196_09875: penicillin-binding protein 1A [K05366; EC 2.4.99.28, 3.4.16.4]
  mrdA (HH196_00075): penicillin-binding protein 2 [K05515; EC 3.4.16.4]
  HH196_01275: AmpG family muropeptide MFS transporter [K08218]
  HH196_02785: TolC family outer membrane protein [K12340]
  HH196_00045: efflux RND transporter permease subunit [K18138]
  HH196_03195: efflux RND transporter permease subunit [K18138]
